Vesicle trafficking > multi-pathway trafficking regulation > vesicle tethering > TRAPP-III-complex-specific components > component TRAPPC8/TRS85
Cucumis sativus, MapMan bin assignment (MapMan store resource 536)

Identifier: 22.5.2.7.1
Parent bin: Vesicle trafficking > multi-pathway trafficking regulation > vesicle tethering > TRAPP-III-complex-specific components

Genes assigned to this bin (1):
- csav3_3g038050
